A KEGG organism pathway
Organism: Wielerella bovis (Prokaryotes > Bacteria > Betaproteobacteria > Wielerella)
The steps and any description are KEGG's general ones. This genome's genes are matched to them by orthology.

## Reactions
- L-Arginine <=> D-Arginine (R00567, EC 5.1.1.10). Catalysed by amino-acid racemase: MIS45_05730; amino-acid racemase: alr (MIS45_02060).
- L-Alanine <=> D-Alanine (R00401, EC 5.1.1.1). Catalysed by alanine racemase: alr (MIS45_00425).
- D-Alanine => D-Alanyl-D-alanine. ATP + 2 D-Alanine <=> ADP + Orthophosphate + D-Alanyl-D-alanine (R01150, EC 6.3.2.4). Catalysed by D-alanine-D-alanine ligase: MIS45_06990.
- L-Glutamine <=> D-Glutamine (R00579, EC 5.1.1.10). Catalysed by amino-acid racemase: MIS45_05730; amino-acid racemase: alr.
- D-Glutamate => UDP-N-acetylmuramoyl-L-alanyl-D-glutamate. ATP + UDP-N-acetylmuramoyl-L-alanine + D-Glutamate <=> ADP + Orthophosphate + UDP-N-acetylmuramoyl-L-alanyl-D-glutamate (R02783, EC 6.3.2.9). Catalysed by UDP-N-acetylmuramoylalanine--D-glutamate ligase: murD (MIS45_05030).
- L-Glutamate <=> D-Glutamate (R00260, EC 5.1.1.3). Catalysed by glutamate racemase: murI (MIS45_07110).
- L-Serine <=> D-Serine (R00589, EC 5.1.1.10). Catalysed by amino-acid racemase: MIS45_05730; amino-acid racemase: alr.
- L-Ornithine <=> D-Ornithine (R00672, EC 5.1.1.10). Catalysed by amino-acid racemase: MIS45_05730; amino-acid racemase: alr.
- L-Cysteine <=> D-Cysteine (R00903, EC 5.1.1.10). Catalysed by amino-acid racemase: MIS45_05730; amino-acid racemase: alr.
- LL-2,6-Diaminoheptanedioate <=> meso-2,6-Diaminoheptanedioate (R02735, EC 5.1.1.7). Catalysed by diaminopimelate epimerase: dapF (MIS45_06935).
- meso-2,6-Diaminoheptanedioate => L-Lysine. meso-2,6-Diaminoheptanedioate <=> L-Lysine + CO2 (R00451, EC 4.1.1.20). Catalysed by diaminopimelate decarboxylase: lysA (MIS45_09050).
- L-Lysine <=> D-Lysine (R00460, EC 5.1.1.10). Catalysed by amino-acid racemase: MIS45_05730; amino-acid racemase: alr.

This pathway is D-Amino acid metabolism - Wielerella bovis.
KEGG pathway wbo00470
Class: Metabolism > Metabolism of other amino acids
